PlantSEED subsystem: Cyclopropane and cyclopropene fatty acids biosynthesis

Organism: Malus domestica. PlantSEED functional roles with their genes and reactions; genes were assigned by protein similarity to curated Arabidopsis enzymes.

Cyclopropane-fatty-acyl-phospholipid synthase (EC 2.1.1.79), plant type
  genes: MDP0000276878
  S-Adenosyl-L-methionine + Phospholipid-Olefinic-Fatty-Acids <=> S-Adenosyl-homocysteine + H+ + Phospholipid-Cyclopropane-Fatty-Acids
  S-Adenosyl-L-methionine + Oleate <=> S-Adenosyl-homocysteine + H+ + dihydrosterculate

Class: Fatty acids

MetaCyc pathways covered: sterculate biosynthesis; cyclopropane fatty acid (CFA) biosynthesis